A KEGG organism pathway
Organism: Colletotrichum fioriniae (Eukaryotes > Fungi > Ascomycetes > Sordariomycetes)
The steps and any description are KEGG's general ones. This genome's genes are matched to them by orthology.

## Reactions
- Hydrogen cyanide => Formamide. Formamide <=> Hydrogen cyanide + H2O (R01408, EC 4.2.1.66). Catalysed by cyanide hydratase: CFIO01_02648.
- Formamide => Ammonia. Formamide + H2O <=> Formate + Ammonia (R00524, EC 3.5.1.49). Catalysed by formamidase: CFIO01_04061.
- alpha-Aminopropiononitrile => Alanine. alpha-Aminopropiononitrile + 2 H2O <=> Alanine + Ammonia (R03542, EC 3.5.5.1). Catalysed by nitrilase: CFIO01_00812, CFIO01_01033, CFIO01_05593, CFIO01_06272, CFIO01_09230, CFIO01_12423.
- gamma-Amino-gamma-cyanobutanoate => Glutamate. gamma-Amino-gamma-cyanobutanoate + 2 H2O <=> Glutamate + Ammonia (R01887, EC 3.5.5.1). Catalysed by nitrilase: CFIO01_00812, CFIO01_01033, CFIO01_05593, CFIO01_06272, CFIO01_09230, CFIO01_12423.
- L-Asparagine => L-Aspartate. L-Asparagine + H2O <=> L-Aspartate + Ammonia (R00485, EC 3.5.1.1). Catalysed by L-asparaginase: CFIO01_03871, CFIO01_05087, CFIO01_12263.
- 3-Cyano-L-alanine => gamma-Glutamyl-beta-cyanoalanine. 3-Cyano-L-alanine + L-Glutamate <=> gamma-Glutamyl-beta-cyanoalanine + H2O (R03970, EC 2.3.2.2). Catalysed by gamma-glutamyltranspeptidase / glutathione hydrolase: CFIO01_00569, CFIO01_01997, CFIO01_04558.
- 3-Aminopropiononitrile => gamma-Glutamyl-beta-aminopropiononitrile. 3-Aminopropiononitrile + L-Glutamate <=> gamma-Glutamyl-beta-aminopropiononitrile + H2O (R03971, EC 2.3.2.2). Catalysed by gamma-glutamyltranspeptidase / glutathione hydrolase: CFIO01_00569, CFIO01_01997, CFIO01_04558.
- Dhurrin => (S)-4-Hydroxymandelonitrile. Dhurrin + H2O <=> (S)-4-Hydroxymandelonitrile + beta-D-Glucose (R10035, EC 3.2.1.21). Catalysed by beta-glucosidase: CFIO01_05950, CFIO01_10780; beta-glucosidase: CFIO01_00082, CFIO01_00757, CFIO01_00873, CFIO01_01111, CFIO01_01196, CFIO01_01628, CFIO01_01695, CFIO01_02559, CFIO01_02723, CFIO01_03712, CFIO01_05739, CFIO01_05941, CFIO01_06238, CFIO01_07155, CFIO01_07830, CFIO01_07892, CFIO01_08242, CFIO01_08890, CFIO01_09352, CFIO01_10545, CFIO01_11641, CFIO01_12408, CFIO01_13195, CFIO01_13593.
- Glycine <=> L-Serine. 5,10-Methylenetetrahydrofolate + Glycine + H2O <=> Tetrahydrofolate + L-Serine (R00945, EC 2.1.2.1). Catalysed by glycine hydroxymethyltransferase: CFIO01_04239, CFIO01_07053.
- Prunasin => Mandelonitrile. Prunasin + H2O <=> Mandelonitrile + D-Glucose (R02558, EC 3.2.1.21). Catalysed by beta-glucosidase: CFIO01_05950, CFIO01_10780; beta-glucosidase: CFIO01_00082, CFIO01_00757, CFIO01_00873, CFIO01_01111, CFIO01_01196, CFIO01_01628, CFIO01_01695, CFIO01_02559, CFIO01_02723, CFIO01_03712, CFIO01_05739, CFIO01_05941, CFIO01_06238, CFIO01_07155, CFIO01_07830, CFIO01_07892, CFIO01_08242, CFIO01_08890, CFIO01_09352, CFIO01_10545, CFIO01_11641, CFIO01_12408, CFIO01_13195, CFIO01_13593.
- Amygdalin => Prunasin. Prunasin + D-Glucose <=> Amygdalin + H2O (R02985, EC 3.2.1.21). Catalysed by beta-glucosidase: CFIO01_05950, CFIO01_10780; beta-glucosidase: CFIO01_00082, CFIO01_00757, CFIO01_00873, CFIO01_01111, CFIO01_01196, CFIO01_01628, CFIO01_01695, CFIO01_02559, CFIO01_02723, CFIO01_03712, CFIO01_05739, CFIO01_05941, CFIO01_06238, CFIO01_07155, CFIO01_07830, CFIO01_07892, CFIO01_08242, CFIO01_08890, CFIO01_09352, CFIO01_10545, CFIO01_11641, CFIO01_12408, CFIO01_13195, CFIO01_13593.
- Lotaustralin => (2R)-2-Hydroxy-2-methylbutanenitrile. Lotaustralin + H2O <=> (2R)-2-Hydroxy-2-methylbutanenitrile + beta-D-Glucose (R10039, EC 3.2.1.21). Catalysed by beta-glucosidase: CFIO01_05950, CFIO01_10780; beta-glucosidase: CFIO01_00082, CFIO01_00757, CFIO01_00873, CFIO01_01111, CFIO01_01196, CFIO01_01628, CFIO01_01695, CFIO01_02559, CFIO01_02723, CFIO01_03712, CFIO01_05739, CFIO01_05941, CFIO01_06238, CFIO01_07155, CFIO01_07830, CFIO01_07892, CFIO01_08242, CFIO01_08890, CFIO01_09352, CFIO01_10545, CFIO01_11641, CFIO01_12408, CFIO01_13195, CFIO01_13593.
- Linamarin => Acetone cyanohydrin. Linamarin + H2O <=> Acetone cyanohydrin + beta-D-Glucose (R10040, EC 3.2.1.21). Catalysed by beta-glucosidase: CFIO01_05950, CFIO01_10780; beta-glucosidase: CFIO01_00082, CFIO01_00757, CFIO01_00873, CFIO01_01111, CFIO01_01196, CFIO01_01628, CFIO01_01695, CFIO01_02559, CFIO01_02723, CFIO01_03712, CFIO01_05739, CFIO01_05941, CFIO01_06238, CFIO01_07155, CFIO01_07830, CFIO01_07892, CFIO01_08242, CFIO01_08890, CFIO01_09352, CFIO01_10545, CFIO01_11641, CFIO01_12408, CFIO01_13195, CFIO01_13593.

## Compounds on the reference map, across all species
Ammonia; Glycine; L-Aspartate; L-Serine; L-Phenylalanine; L-Tyrosine; L-Cysteine; L-Asparagine; L-Valine; Glutamate; L-Isoleucine; Formamide; Mandelonitrile; Prunasin; Hydrogen cyanide; Alanine; Linamarin; 3-Cyano-L-alanine; Acetone cyanohydrin; N-Hydroxy-L-tyrosine; (E)-2-Methylpropanal oxime; (S)-4-Hydroxymandelonitrile; (E)-4-Hydroxyphenylacetaldoxime; Dhurrin; 3-Aminopropiononitrile; gamma-Glutamyl-beta-cyanoalanine; alpha-Aminopropiononitrile; gamma-Amino-gamma-cyanobutanoate; gamma-Glutamyl-beta-aminopropiononitrile; Amygdalin; Lotaustralin; N,N-Dihydroxy-L-tyrosine; Phenylacetonitrile; (Z)-Phenylacetaldehyde oxime; (2R)-2-Hydroxy-2-methylbutanenitrile; (E)-2-Methylbutanal oxime; N-Hydroxy-L-phenylalanine; (E)-Phenylacetaldoxime; N,N-Dihydroxy-L-phenylalanine; N-Hydroxy-L-isoleucine; N,N-Dihydroxy-L-isoleucine; (Z)-2-Methylbutanal oxime; N-Hydroxy-L-valine; N,N-Dihydroxy-L-valine; (Z)-2-Methylpropanal oxime

This pathway is Cyanoamino acid metabolism - Colletotrichum fioriniae.
KEGG pathway cfj00460
Class: Metabolism > Metabolism of other amino acids

## Related pathways
- Alanine, aspartate and glutamate metabolism; Glycine, serine and threonine metabolism; Cysteine and methionine metabolism; Valine, leucine and isoleucine biosynthesis; Tyrosine metabolism; Phenylalanine metabolism; beta-Alanine metabolism; Selenocompound metabolism; D-Amino acid metabolism; Glutathione metabolism; Nitrogen metabolism
